# Lipid metabolism > lipid degradation > fatty acid degradation > peroxisomal long-chain acyl-CoA synthetase (LACS6/7)

Organism: Zostera marina
Source: MapMan bin assignment (PLAZA 5.0)

Genes assigned to this bin (1):
- Zosma02g25920

Identifier: 5.7.3.1
Parent bin: Lipid metabolism > lipid degradation > fatty acid degradation
